Organism: Channa argus. Proteins placed by automatic annotation (unreviewed entries).

Member: molybdopterin synthase (EC 2.8.1.12). Genes: MOCS2 (EXN66_Car017287, A0A6G1QGS9)
  2 [molybdopterin-synthase sulfur-carrier protein]-C-terminal-Gly-aminoethanethioate + cyclic pyranopterin phosphate + H2O = molybdopterin + 2 [molybdopterin-synthase sulfur-carrier protein]-C-terminal Gly-Gly + 2 H(+) [RHEA:26333]
Member: molybdopterin molybdotransferase (EC 2.10.1.1); molybdopterin adenylyltransferase (EC 2.7.7.75). Genes: EXN66_Car017231 (A0A6G1QGU2), EXN66_Car018686 (A0A6G1QL83)
  adenylyl-molybdopterin + molybdate = Mo-molybdopterin + AMP + H(+) [RHEA:35047]
  molybdopterin + ATP + H(+) = adenylyl-molybdopterin + diphosphate [RHEA:31331]
Member: molybdopterin-synthase adenylyltransferase (EC 2.7.7.80); molybdopterin synthase sulfurtransferase (EC 2.8.1.11). Genes: MOCS3 (EXN66_Car017085, A0A6G1QG03)
  [molybdopterin-synthase sulfur-carrier protein]-C-terminal Gly-Gly + ATP + H(+) = [molybdopterin-synthase sulfur-carrier protein]-C-terminal Gly-Gly-AMP + diphosphate [RHEA:43616]
  [molybdopterin-synthase sulfur-carrier protein]-C-terminal Gly-Gly-AMP + S-sulfanyl-L-cysteinyl-[cysteine desulfurase] + AH2 = [molybdopterin-synthase sulfur-carrier protein]-C-terminal-Gly-aminoethanethioate + L-cysteinyl-[cysteine desulfurase] + A + AMP + 2 H(+) [RHEA:48612]
Member: cyclic pyranopterin monophosphate synthase (EC 4.6.1.17); GTP 3',8-cyclase (EC 4.1.99.22). Genes: EXN66_Car017205 (A0A6G1QGC5)
  (8S)-3',8-cyclo-7,8-dihydroguanosine 5'-triphosphate = cyclic pyranopterin phosphate + diphosphate [RHEA:49580]
  GTP + AH2 + S-adenosyl-L-methionine = (8S)-3',8-cyclo-7,8-dihydroguanosine 5'-triphosphate + 5'-deoxyadenosine + L-methionine + A + H(+) [RHEA:49576]

Pathway: molybdopterin biosynthesis (cofactor biosynthesis) in Channa argus.
